# Protein export - Ornithinimicrobium avium
KEGG pathway orn03060
Organism: Ornithinimicrobium avium (Prokaryotes > Bacteria > Actinomycetota > Ornithinimicrobium)
Genes are placed on KEGG's reference pathway by orthology. The organism may not use every step.
Only part of this genome's gene assignments is listed here.
Class: Genetic Information Processing > Folding, sorting and degradation

The protein export is the active transport of proteins from the cytoplasm to the exterior of the cell, or to the periplasmic compartment in Gram-negative bacteria. The sec dependent pathway is the general protein export system that transports newly synthesized proteins into or across the cell membrane. The translocation channel is formed from a conserved trimeric membrane protein complex, called the Sec61/SecY complex. The twin-arginine translocation (Tat) pathway is another protein transport system that transports folded proteins in bacteria, archaea, and chloroplasts. Many Tat systems comprise three functionally different membrane proteins, TatA, TatB, and TatC, but TatA and TatE seem to have overlapping functions, with TatA having by far the more important role.

Genes
* DV701_15390: ArsA family ATPase [K01551; EC 7.3.2.7, 7.3.-.-]
* ffs (DV701_09170): signal recognition particle 4.5S RNA [K01983]
* DV701_06490: preprotein translocase subunit SecA [K03070; EC 7.4.2.8]
* secD (DV701_03320): preprotein translocase subunit SecD [K03072]
* lepB (DV701_00645): signal peptidase I [K03100; EC 3.4.21.89]
* lspA (DV701_05460): signal peptidase II [K03101; EC 3.4.23.36]
* DV701_00550: signal recognition particle protein [K03106; EC 3.6.5.4]
* DV701_00540: signal recognition particle-docking protein FtsY [K03110]
* tatC (DV701_02855): sec-independent protein translocase protein TatC [K03118]
* yajC (DV701_03325): preprotein translocase subunit YajC [K03210]
* DV701_09760: hypothetical protein [K13280; EC 3.4.21.89]
* DV701_09915: signal peptidase I [K13280; EC 3.4.21.89]
